3-deoxy-D-manno-octulosonate biosynthesis in Pontibacter mangrovi

Class: Carbohydrate biosynthesis. Proteins placed by automatic annotation (unreviewed entries).

Sub-pathway: 3-deoxy-D-manno-octulosonate from D-ribulose 5-phosphate
Step 2 of 3: 3-deoxy-8-phosphooctulonate synthase (EC 2.5.1.55). Genes: kdsA (FJM65_01795, A0A501WC71)
  D-arabinose 5-phosphate + phosphoenolpyruvate + H2O = 3-deoxy-alpha-D-manno-2-octulosonate-8-phosphate + phosphate [RHEA:14053]
